Organism: Eikenella halliae. Proteins placed by automatic annotation (unreviewed entries).

Sub-pathway: glycolate from 2-phosphoglycolate
Step 1 of 1: phosphoglycolate phosphatase (EC 3.1.3.18). Genes: A7Q00_10175 (A0A1B6VWY9)
  2-phosphoglycolate + H2O = glycolate + phosphate [RHEA:14369]

Pathway: glycolate biosynthesis (organic acid metabolism) in Eikenella halliae.
